# Protein homeostasis > protein quality control > mitochondrial Hsp70 chaperone system > chaperone (mtHsc70)

Organism: Ananas comosus
Source: MapMan bin assignment (PLAZA 5.0)

Genes assigned to this bin (4):
LOC109713973, LOC109725797, Aco031458, LOC109707549

Identifier: 19.1.3.1
Parent bin: Protein homeostasis > protein quality control > mitochondrial Hsp70 chaperone system
